Wnt8a
Organism: Mus musculus (translated from human by orthology)
Evidence: text mining, prediction, high-throughput screens or automatic expansion of pathway diagrams; not curated as such by hand
Identifier: Q64527
Protein name: Protein Wnt-8a

Text-mined or predicted regulation:
Prdm1 (PR domain zinc finger protein 1) induces transcription of Wnt8a [ExTRI; PMID 16289024]
Transcription factors without a cited paper, each regulates transcription of Wnt8a: Ctcf [PAZAR, DoRothEA confidence D]